One subsystem of AGORA2 Lactobacillus suebicus DSM 5007 KCTC 3549, a genome-scale metabolic model of Lactobacillus suebicus DSM 5007 KCTC 3549, version 2.01: 16 reactions and 20 genes.
Reactions are grouped by the subsystem they have in other AGORA2 strains.

reaction | equation | compartment | EC | gene rule | PMID
5-deoxyadenosine nuclosidase | 5-Deoxyadenosine + H2O => 5-deoxyribose + Adenine | cytoplasm | - | - | -
acetylornithine transaminase | N(2)-acetyl-L-ornithine + 2-Oxoglutarate <=> 2-acetamido-5-oxopentanoate + L-glutamate | cytoplasm | 2.6.1.11 | GSK_RS09615 | -
glutamate 5-kinase | ATP + L-glutamate => ADP + L-Glutamate 5-phosphate | cytoplasm | 2.7.2.11 | GSK_RS02550 | -
Glutamate-5-semialdehyde dehydrogenase, reversible | L-Glutamate 5-phosphate + H+ + NADPH <=> L-Glutamate 5-semialdehyde + NADP+ + phosphate | cytoplasm | 1.2.1.41 | GSK_RS02555 | -
ornithine transacetylase | N(2)-acetyl-L-ornithine + L-glutamate <=> N-acetyl-L-glutamate(2-) + Ornithine | cytoplasm | 2.3.1.35 | GSK_RS09605 | -
acetylglutamate kinase | N-acetyl-L-glutamate(2-) + ATP => N-acetyl-L-gamma-glutamyl phosphate(3-) + ADP | cytoplasm | 2.7.2.8 | GSK_RS09610 | -
allophanate hydrolase | Allophanate + H2O + 3 H+ => 2 CO2 + 2 Ammonium | cytoplasm | 3.5.1.54 | GSK_RS05530 and GSK_RS05535 | -
amidase | 4-Guanidinobutanamide + H2O => 4-Guanidinobutanoate + Ammonium | cytoplasm | 3.5.1.4 | GSK_RS00010 | -
amidase | H2O + 2-Phenylacetamide => Ammonium + phenylacetate | cytoplasm | 3.5.1.4 | GSK_RS00010 | -
amidase | Acetamide + H2O => Acetate + Ammonium | cytoplasm | 3.5.1.4 | GSK_RS00010 | -
amidase | Acrylamide + H2O => acrylate + Ammonium | cytoplasm | 3.5.1.4 | GSK_RS00010 | -
L-Erythro-4-Hydroxyglutamate:2-Oxoglutarate Aminotransferase | 2-Oxoglutarate + erythro-4-hydroxy-L-glutamate(1-) => 4-hydroxy-2-oxoglutarate(2-) + L-glutamate | cytoplasm | 2.6.1.1 | GSK_RS08385 or GSK_RS09570 or GSK_RS04900 or GSK_RS04405 or GSK_RS03295 or GSK_RS14620 or GSK_RS03395 or GSK_RS04535 or GSK_RS03450 | -
2-dehydro-3-deoxy-phosphogluconate aldolase | 4-hydroxy-2-oxoglutarate(2-) <=> glyoxylate + Pyruvate | cytoplasm | 4.1.2.14 | GSK_RS05515 and GSK_RS05515 | -
methylthioadenosine nucleosidase | 5-Methylthioadenosine + H2O => 5-Methylthio-D-ribose + Adenine | cytoplasm | 3.2.2.16 | GSK_RS07850 and GSK_RS07850 | -
L-ProlineNADP+ 5-oxidoreductase | NADP+ + L-proline <=> 1-Pyrroline-5-carboxylate + 2 H+ + NADPH | cytoplasm | 1.5.1.2 | GSK_RS10875 | -
L-ProlineNAD+ 5-Oxidoreductase | NAD+ + L-proline => 1-Pyrroline-5-carboxylate + 2 H+ + NADH | cytoplasm | 1.5.1.2, 1.5.99.8 | GSK_RS10875 | -

Subsystem: Arginine and proline metabolism